Organism: Echinochloa crus-galli

Inferred computationally, by protein orthology, from the curated rice pathway; names of forms and residue numbers follow that pathway's proteins.

Steps (the source gives no order; links and order are inferred where one step's product is used by another):

(1) PIN2 [endosome] PIN2 [plasma membrane]
Equation: Homologues of PIN2 [endosome] → Homologues of PIN2 [plasma membrane]
Activators (+): Homologues of VLN2 [cytosol]
Where:
  Homologues of PIN2 = any of PIN2 (scaffold33.108), PIN2 (scaffold25.577), PIN2 (scaffold92.261)
  Homologues of VLN2 = any of VLN2 (scaffold74.442), VLN2 (scaffold22.629), VLN2 (scaffold18.623)
Next: step 2

(2) Auxin efflux transport (plasma membrane)
Equation: IAA(-) [cytosol] → IAA(-) [periplasmic space]
Catalyst: Homologues of PIN2 [plasma membrane]
Where:
  IAA(-) = indole-3-acetate
Follows, from another pathway: Polar auxin transport

(3) Interaction between OsPIL15 and pfr
Equation: Homologues of PfrB [nucleoplasm] + Homologues of PIL15 [nucleoplasm] → PIL15-PfrB
Where:
  Homologues of PfrB = any of scaffold247.74, scaffold74.170, scaffold22.350, scaffold74.165
  Homologues of PIL15 = any of PIL15 (scaffold109.358), PIL15 (scaffold54.109), PIL15 (scaffold150.93)
  PIL15-PfrB = complex of Homologues of PfrB, Homologues of PIL15

Participating genes (13): scaffold109.358, scaffold150.93, scaffold18.623, scaffold22.350, scaffold22.629, scaffold247.74, scaffold25.577, scaffold33.108, scaffold54.109, scaffold74.165, scaffold74.170, scaffold74.442, scaffold92.261

Pathway: Gravity sensing and statolith sedimentation
Plant Reactome R-ECG-9924494; GO: gravitropism (GO:0009630)

Part of: Root gravitropism; Shoot gravitropism: development, growth, and architecture of shoot in response to gravity